Regulon: OGLUM05G00930 targets (part 4 of 5)
Species: Oryza glumaepatula
Database: PlantRegMap
Method: promoter scan with the factor's binding motif, no further support

Genes with the motif in their promoter, continued:
OGLUM03G36660 OGLUM01G15140 OGLUM11G01340 OGLUM02G20270 EPlOGLuG00000000571 OGLUM01G48570 OGLUM01G33130 EPlOGLuG00000000784 OGLUM01G13560 OGLUM03G39220 OGLUM01G30440 OGLUM12G14490 EPlOGLuG00000001564 OGLUM03G40620 OGLUM01G41940 OGLUM04G02740 OGLUM06G06620 OGLUM08G16250 OGLUM06G21160 OGLUM09G03360 OGLUM06G09630 OGLUM04G14500 OGLUM09G03330 OGLUM04G07930 OGLUM04G07220
OGLUM07G03020 OGLUM06G08050 OGLUM02G35140 OGLUM06G05450 OGLUM06G05640 OGLUM03G40280 OGLUM11G11340 OGLUM07G08140 OGLUM04G17200 OGLUM10G19740 EPlOGLuG00000003465 OGLUM09G04340 OGLUM06G07530 OGLUM06G28650 OGLUM06G28350 OGLUM02G21030 OGLUM02G01490 OGLUM04G17390 OGLUM02G29550 OGLUM03G18420 OGLUM10G03630 OGLUM03G16760 OGLUM02G04850 EPlOGLuG00000001725 OGLUM05G02940
OGLUM06G20360 OGLUM02G10970 OGLUM11G10350 OGLUM03G15980 OGLUM10G09570 OGLUM09G18450 OGLUM11G05510 OGLUM05G04260 OGLUM11G03300 EPlOGLuG00000002570 OGLUM06G19480 OGLUM02G16270 OGLUM02G26050 OGLUM02G32240 OGLUM02G33460 OGLUM08G19260 EPlOGLuG00000000530 OGLUM06G24210 OGLUM07G03560 OGLUM12G20980 OGLUM12G18520 OGLUM04G12820 OGLUM05G17760 OGLUM11G09640 OGLUM04G07390
OGLUM07G04060 OGLUM03G25250 OGLUM08G05740 OGLUM05G16370 OGLUM01G20400 EPlOGLuG00000002515 OGLUM02G18560 OGLUM05G26970 OGLUM06G20340 OGLUM03G41530 OGLUM07G05110 OGLUM04G22030 OGLUM06G23280 OGLUM02G33930 OGLUM02G27770 OGLUM01G01710 OGLUM07G24370 OGLUM01G17690 OGLUM02G00500 OGLUM06G27760 OGLUM06G03840 EPlOGLuG00000000605 OGLUM11G15400 OGLUM10G10260 EPlOGLuG00000003468
OGLUM01G20450 OGLUM06G23980 OGLUM01G48950 EPlOGLuG00000002493 OGLUM05G02920 OGLUM12G14980 OGLUM10G03920 EPlOGLuG00000001873 OGLUM01G24940 OGLUM12G07250 OGLUM02G09140 OGLUM02G04410 OGLUM07G12170 OGLUM05G17540 OGLUM03G10220 EPlOGLuG00000003137 OGLUM04G03140 OGLUM05G15580 OGLUM10G09070 OGLUM07G20740 OGLUM09G17230 OGLUM02G03870 OGLUM08G09010 EPlOGLuG00000002236 OGLUM12G19810
OGLUM07G20060 OGLUM09G07260 OGLUM07G27460 OGLUM08G24750 OGLUM12G17490 OGLUM04G09370 OGLUM03G37560 OGLUM05G23960 OGLUM02G01480 OGLUM02G35580 OGLUM10G16570 OGLUM07G02700 OGLUM08G22380 OGLUM01G12870 OGLUM02G00190 OGLUM04G19320 OGLUM06G21540 OGLUM06G20220 EPlOGLuG00000002555 OGLUM03G23030 OGLUM10G16220 OGLUM02G30720 OGLUM09G18410 OGLUM05G23880 OGLUM03G16700
OGLUM05G00100 OGLUM04G07550 OGLUM09G07770 OGLUM05G04740 OGLUM09G15110 OGLUM10G01380 OGLUM05G03850 OGLUM11G15810 OGLUM05G02450 OGLUM11G18980 OGLUM02G02470 OGLUM11G02960 OGLUM06G17540 OGLUM11G15790 OGLUM09G15540 OGLUM07G17460 OGLUM11G21040 OGLUM06G02490 EPlOGLuG00000001023 OGLUM08G13800 OGLUM05G29120 OGLUM01G01290 OGLUM08G22150 OGLUM11G16580 OGLUM09G09020
OGLUM02G02850 OGLUM06G16360 OGLUM10G19020 OGLUM02G29210 OGLUM04G11700 OGLUM08G17530 OGLUM12G00940 OGLUM03G07040 OGLUM01G15430 OGLUM05G18950 OGLUM02G21010 OGLUM07G06980 EPlOGLuG00000003555 OGLUM09G04170 OGLUM01G48410 OGLUM06G21470 OGLUM03G37780 OGLUM02G08050 OGLUM12G03350 OGLUM02G12250 OGLUM04G12780 OGLUM01G01370 OGLUM03G20780 OGLUM02G18960 OGLUM07G16530
OGLUM09G21010 OGLUM05G20940 OGLUM09G00800 OGLUM10G13440 OGLUM08G22130 OGLUM07G10630 EPlOGLuG00000001273 OGLUM10G12760 OGLUM01G06930 OGLUM05G05190 OGLUM05G28040 OGLUM01G43810 OGLUM02G11730 OGLUM05G16510 OGLUM08G17290 OGLUM06G29230 OGLUM01G43250 OGLUM06G09540 OGLUM12G16860 EPlOGLuG00000001943 EPlOGLuG00000003569 OGLUM08G15960 OGLUM04G08350 OGLUM08G16170 EPlOGLuG00000003153
EPlOGLuG00000003198 OGLUM10G15780 OGLUM03G39810 OGLUM02G17220 OGLUM04G00670 OGLUM02G15550 OGLUM02G31490 OGLUM10G15930 EPlOGLuG00000002889 OGLUM06G16600 OGLUM05G23130 OGLUM05G26100 OGLUM02G00270 OGLUM07G24590 OGLUM01G30590 OGLUM10G05730 OGLUM02G37460 OGLUM05G03160 OGLUM12G11110 OGLUM02G13370 OGLUM01G26260 OGLUM06G28910 EPlOGLuG00000002452 EPlOGLuG00000002350 OGLUM04G05320
OGLUM01G03320 OGLUM06G21020 OGLUM01G02050 OGLUM07G05660 EPlOGLuG00000002065 OGLUM03G11460 OGLUM11G03900 OGLUM01G04670 OGLUM02G06740 EPlOGLuG00000003392 OGLUM01G41010 OGLUM07G24360 OGLUM05G24110 OGLUM11G14300 OGLUM07G09610 OGLUM02G23700 OGLUM07G27120 OGLUM03G35190 OGLUM04G06200 OGLUM02G36570 OGLUM05G11510 OGLUM01G10710 OGLUM04G03100 OGLUM08G21370 OGLUM03G04860
OGLUM05G11820 EPlOGLuG00000000188 OGLUM01G18540 OGLUM06G19200 OGLUM08G22600 OGLUM11G01650 OGLUM06G04260 OGLUM01G18530 OGLUM06G10800 OGLUM02G28930 OGLUM02G18510 OGLUM02G30220 OGLUM01G13420 OGLUM01G09320 OGLUM06G18880 OGLUM02G35400 OGLUM01G22770 OGLUM10G08470 OGLUM11G16050 OGLUM11G10270 EPlOGLuG00000000411 OGLUM04G21600 OGLUM01G00010 OGLUM05G23640 OGLUM11G04480
OGLUM08G19490 OGLUM07G25160 OGLUM01G40750 OGLUM01G35770 OGLUM07G17540 OGLUM06G27850 OGLUM11G00840 OGLUM01G46950 OGLUM04G01110 OGLUM02G21800 OGLUM08G22820 OGLUM05G11520 OGLUM03G41460 OGLUM06G04290 OGLUM06G15290 OGLUM03G37770 OGLUM10G06640 EPlOGLuG00000002960 EPlOGLuG00000000276 OGLUM03G02010 OGLUM02G29990 EPlOGLuG00000003446 OGLUM08G18070 OGLUM12G21500 OGLUM07G04000
OGLUM07G22060 OGLUM01G13180 OGLUM10G09660 OGLUM03G34410 OGLUM11G22710 OGLUM07G22080 OGLUM02G08830 OGLUM06G20070 OGLUM11G22360 OGLUM05G15690 OGLUM02G00830 OGLUM03G32200 OGLUM03G37850 OGLUM02G15630 OGLUM04G14780 OGLUM10G09170 OGLUM09G10920 OGLUM06G21330 OGLUM12G03200 EPlOGLuG00000001049 EPlOGLuG00000002042 OGLUM01G30700 OGLUM07G21780 OGLUM10G07780 OGLUM02G19840
OGLUM05G14950 OGLUM02G12530 OGLUM06G00090 OGLUM07G13930 OGLUM02G11810 OGLUM11G05980 OGLUM05G13750 OGLUM03G02230 OGLUM10G12560 OGLUM01G33670 OGLUM03G36730 OGLUM05G28170 OGLUM03G29030 OGLUM06G25060 OGLUM07G00440 OGLUM02G32970 OGLUM04G09590 OGLUM09G16510 OGLUM12G05640 EPlOGLuG00000001069 OGLUM06G06920 OGLUM09G06800 OGLUM03G40170 OGLUM03G27720 OGLUM05G06090
OGLUM07G26410 OGLUM06G00280 OGLUM03G38090 OGLUM04G05060 OGLUM12G06450 OGLUM04G03460 OGLUM05G23120 EPlOGLuG00000000075 OGLUM01G13070 OGLUM01G16700 OGLUM06G23210 OGLUM05G08620 OGLUM04G15040 OGLUM01G04540 OGLUM10G02720 OGLUM02G01820 OGLUM02G06840 OGLUM09G10950 OGLUM05G03100 OGLUM01G44060 OGLUM08G16690 OGLUM07G26110 EPlOGLuG00000003475 OGLUM12G13770 OGLUM03G09330
OGLUM07G04480 OGLUM03G36500 OGLUM05G23420 OGLUM10G07830 EPlOGLuG00000000047 OGLUM08G05790 OGLUM10G18910 OGLUM02G36520 EPlOGLuG00000000484 OGLUM08G11990 OGLUM01G07640 OGLUM06G28380 OGLUM12G21770 OGLUM05G05870 OGLUM01G37210 OGLUM11G07190 OGLUM09G09580 OGLUM03G00630 OGLUM04G26880 OGLUM05G03570 OGLUM03G27160 OGLUM01G41610 OGLUM12G03540 EPlOGLuG00000003497 OGLUM12G02980
OGLUM03G03490 OGLUM01G04220 OGLUM02G05510 OGLUM08G20540 OGLUM03G38300 OGLUM11G12960 OGLUM03G39970 OGLUM01G27220 OGLUM07G05770 OGLUM05G17750 OGLUM06G11060 OGLUM11G07430 OGLUM03G13890 OGLUM11G22700 EPlOGLuG00000001393 OGLUM10G00500 OGLUM12G09990 OGLUM05G05720 OGLUM10G03960 OGLUM02G39430 OGLUM08G09000 OGLUM07G24580 OGLUM06G27610 OGLUM03G02920 OGLUM10G02350
OGLUM10G06180 EPlOGLuG00000000136 OGLUM09G05620 OGLUM01G37170 OGLUM02G39280 OGLUM05G21430 OGLUM03G27380 OGLUM12G15670 OGLUM07G21700 OGLUM02G38500 OGLUM11G10420 OGLUM06G27100 OGLUM06G01280 EPlOGLuG00000003544 OGLUM04G24040 EPlOGLuG00000001563 OGLUM03G12670 OGLUM01G04610 OGLUM12G13810 OGLUM03G05340 OGLUM02G11290 OGLUM07G00930 EPlOGLuG00000001141 OGLUM03G32260 OGLUM04G20190
OGLUM04G08570 OGLUM02G23370 OGLUM06G11760 OGLUM12G20890 OGLUM11G09210 OGLUM08G15010 OGLUM01G04740 OGLUM05G13960 OGLUM01G31780 OGLUM06G17700 OGLUM03G23510 OGLUM02G35780 OGLUM07G12690 OGLUM05G18010 OGLUM02G08470 OGLUM01G05300 OGLUM04G05040 OGLUM04G01780 OGLUM07G22370 OGLUM09G03670 OGLUM12G03000 OGLUM04G08430 OGLUM10G14460 OGLUM04G24820 OGLUM02G38480
OGLUM08G04240 OGLUM08G08570 OGLUM08G00340 OGLUM07G13480 OGLUM10G04680 OGLUM03G00040 OGLUM03G01830 OGLUM07G03520 OGLUM08G07700 OGLUM11G23010 OGLUM12G02270 OGLUM09G09850 EPlOGLuG00000003365 OGLUM06G29130 OGLUM10G03910 OGLUM04G21420 EPlOGLuG00000001758 OGLUM02G26440 OGLUM11G00130 OGLUM09G19900 OGLUM04G28520 OGLUM11G21130 OGLUM03G34000 OGLUM09G18830 OGLUM10G12050
OGLUM01G30270 OGLUM07G05810 OGLUM03G32880 OGLUM01G12290 OGLUM05G03970 OGLUM03G14870 OGLUM01G38420 EPlOGLuG00000003552 OGLUM08G07670 OGLUM05G13260 OGLUM07G16380 OGLUM10G19800 OGLUM06G24600 OGLUM04G30170 OGLUM05G00660 OGLUM12G05420 OGLUM09G08650 OGLUM09G07350 OGLUM01G44210 OGLUM01G17410 OGLUM08G02030 OGLUM05G05590 OGLUM11G17460 OGLUM02G24870 OGLUM02G08380
OGLUM12G06490 OGLUM07G12240 OGLUM12G12610 OGLUM03G08030 OGLUM01G37580 OGLUM03G06670 OGLUM04G18440 EPlOGLuG00000003473 OGLUM06G18350 OGLUM01G12560 OGLUM05G09470 OGLUM08G21640 OGLUM04G11550 OGLUM01G33280 EPlOGLuG00000003369 OGLUM01G02170 OGLUM05G29560 OGLUM02G06980 OGLUM03G17160 OGLUM08G02800 OGLUM09G13700 OGLUM06G23720 OGLUM01G24150 OGLUM03G18260 OGLUM05G22600
OGLUM03G37890 OGLUM02G09280 OGLUM02G31150 OGLUM02G29630 OGLUM11G19020 OGLUM12G13800 OGLUM01G02580 OGLUM01G04320 OGLUM12G16360 OGLUM07G11310 OGLUM02G33170 OGLUM09G03380 OGLUM09G07810 OGLUM02G00340 OGLUM05G18320 OGLUM02G29460 OGLUM08G23850 OGLUM10G01250 OGLUM03G28620 OGLUM12G11910 OGLUM10G12390 OGLUM05G22660 OGLUM07G16330 EPlOGLuG00000000181 OGLUM09G13650
OGLUM08G08370 OGLUM11G08860 OGLUM07G05620 OGLUM02G16710 OGLUM05G05030 OGLUM04G14290 OGLUM02G13850 EPlOGLuG00000000019 OGLUM09G18760 OGLUM06G21810 OGLUM08G10960 OGLUM10G13410 OGLUM02G09940 OGLUM07G10070 OGLUM02G33310 OGLUM04G28070 OGLUM12G14670 OGLUM11G17300 OGLUM01G15930 OGLUM12G17760 EPlOGLuG00000001481 OGLUM04G13150 EPlOGLuG00000003448 OGLUM12G06090 OGLUM05G14430
OGLUM01G43880 OGLUM03G34660 OGLUM07G05990 OGLUM09G07230 OGLUM10G10550 OGLUM02G26670 OGLUM10G12160 OGLUM08G11190 OGLUM03G29240 OGLUM06G13300 OGLUM03G17060 OGLUM05G29220 OGLUM11G09410 OGLUM01G44740 OGLUM03G09520 OGLUM08G25040 OGLUM03G14590 OGLUM05G05900 OGLUM12G10160 OGLUM08G19880 OGLUM07G12020 OGLUM03G30390 OGLUM04G11450 OGLUM08G24790 OGLUM02G10480
OGLUM06G04930 OGLUM09G08360 OGLUM03G33490 OGLUM04G26960 OGLUM09G06050 OGLUM10G18640 OGLUM04G23490 OGLUM08G18420 OGLUM03G23140 OGLUM04G15170 OGLUM01G11800 OGLUM03G39030 OGLUM01G40160 OGLUM01G06700 OGLUM06G21110 EPlOGLuG00000003527 OGLUM08G06560 OGLUM12G17840 OGLUM01G00810 EPlOGLuG00000001573 OGLUM06G21640 EPlOGLuG00000000065 OGLUM07G14800 OGLUM04G08150 OGLUM04G19800
OGLUM08G20090 OGLUM07G02090 OGLUM03G17330 OGLUM01G30470 OGLUM01G45240 OGLUM05G06870 OGLUM01G11490 OGLUM07G06530 OGLUM01G12210 OGLUM01G13150 OGLUM01G45120 OGLUM12G12770 OGLUM05G20200 OGLUM01G45990 OGLUM04G09490 OGLUM06G07270 OGLUM01G02560 OGLUM11G20580 OGLUM07G09300 OGLUM01G27230 OGLUM04G28110 OGLUM10G07950 OGLUM04G28140 OGLUM06G19940 OGLUM12G10790
OGLUM03G32160 OGLUM01G08030 OGLUM01G09130 OGLUM07G25070 OGLUM01G48470 EPlOGLuG00000002064 OGLUM07G13920 OGLUM08G25230 OGLUM04G19050 OGLUM09G08860 OGLUM12G03370 OGLUM02G19970 OGLUM10G12040 OGLUM04G06800 OGLUM09G15480 OGLUM06G10300 OGLUM06G13930 OGLUM05G24830 OGLUM10G02280 OGLUM01G24520 OGLUM07G00990 OGLUM03G31560 OGLUM05G16870 OGLUM04G07940 OGLUM08G16220
OGLUM01G25980 OGLUM11G03270 OGLUM06G16500 OGLUM02G21280 OGLUM03G18610 OGLUM01G38050 OGLUM05G01960 OGLUM10G08550 OGLUM06G08070 OGLUM01G07660 EPlOGLuG00000001533 OGLUM08G17620 EPlOGLuG00000000982 OGLUM06G26120 OGLUM03G28190 OGLUM04G26480 OGLUM01G26800 OGLUM01G00170 OGLUM05G10460 OGLUM06G15530 OGLUM08G12970 OGLUM10G04060 OGLUM01G04260 OGLUM02G28730 OGLUM09G10720
OGLUM02G23820 EPlOGLuG00000002339 EPlOGLuG00000002195 OGLUM02G20630 OGLUM05G02040 OGLUM03G32710 OGLUM03G23730 OGLUM08G07300 OGLUM12G10420 OGLUM03G24620 OGLUM05G03470 EPlOGLuG00000000080 OGLUM04G12760 OGLUM05G19910 OGLUM02G33070 OGLUM02G07650 OGLUM11G20240 OGLUM03G37060 OGLUM06G02020 OGLUM07G08400 OGLUM02G33320 OGLUM05G21570 OGLUM01G38100 OGLUM02G11910 OGLUM08G05550
OGLUM01G13630 OGLUM02G38780 OGLUM02G32370 OGLUM01G41470 OGLUM08G15190 OGLUM12G18010 OGLUM12G14790 OGLUM08G23470 OGLUM05G19870 OGLUM10G13180 OGLUM04G11530 OGLUM03G29040 OGLUM06G17690 OGLUM07G24060 OGLUM12G07490 OGLUM10G13310 EPlOGLuG00000001587 OGLUM12G02650 OGLUM11G08830 OGLUM07G06230 OGLUM08G06180 OGLUM07G03630 OGLUM05G26920 OGLUM01G47090 OGLUM04G08750
OGLUM07G02790 OGLUM07G11280 OGLUM01G15500 OGLUM06G12130 EPlOGLuG00000000203 OGLUM01G42800 OGLUM10G07510 OGLUM07G01120 OGLUM05G07900 OGLUM03G06140 OGLUM03G23980 OGLUM04G17460 OGLUM04G08960 OGLUM03G32060 OGLUM06G29350 OGLUM09G15300 OGLUM01G00500 EPlOGLuG00000000022 OGLUM04G11140 OGLUM11G15290 OGLUM01G40520 OGLUM06G26140 OGLUM11G16290 OGLUM08G07580 OGLUM04G05950
EPlOGLuG00000002566 OGLUM08G06570 OGLUM11G19790 OGLUM03G07510 OGLUM01G06590 OGLUM06G00980 OGLUM02G10160 OGLUM02G09570 OGLUM03G36090 OGLUM02G07490 OGLUM05G14920 OGLUM05G26250 OGLUM08G23940 OGLUM06G03810 OGLUM03G14330 OGLUM03G14680 OGLUM01G28950 OGLUM01G25190 OGLUM06G03250 OGLUM09G14950 OGLUM12G15710 OGLUM09G16290 EPlOGLuG00000001709 OGLUM02G24550 OGLUM01G32910
OGLUM06G17630 EPlOGLuG00000000570 EPlOGLuG00000000422 OGLUM09G20810 OGLUM08G13460 OGLUM01G01340 OGLUM03G30670 OGLUM03G15900 EPlOGLuG00000000910 OGLUM02G07540 OGLUM01G14130 OGLUM12G17710 OGLUM11G10940 OGLUM09G07570 OGLUM03G22730 OGLUM08G08600 OGLUM03G04900 OGLUM03G02850 OGLUM12G13080 OGLUM04G15660 OGLUM08G19170 OGLUM03G15010 EPlOGLuG00000001731 OGLUM04G23600 OGLUM04G08540
OGLUM01G18280 EPlOGLuG00000001920 OGLUM01G49130 OGLUM02G14140 OGLUM02G38830 OGLUM08G20690 OGLUM04G11490 OGLUM08G19310 OGLUM05G06000 EPlOGLuG00000003415 OGLUM03G08000 OGLUM06G16460 OGLUM01G31400 OGLUM05G22380 OGLUM01G49480 OGLUM01G44220 OGLUM01G11810 OGLUM01G00670 EPlOGLuG00000002086 OGLUM02G04060 OGLUM09G16870 OGLUM03G33840 OGLUM10G10270 OGLUM07G19070 EPlOGLuG00000003514
OGLUM05G07290 OGLUM08G15700 OGLUM07G02890 EPlOGLuG00000001757 OGLUM05G17490 OGLUM03G14520 OGLUM09G02540 OGLUM11G22530 OGLUM02G32070 OGLUM05G05020 OGLUM03G36630 OGLUM08G12850 OGLUM07G03500 OGLUM01G38030 OGLUM04G22100 OGLUM02G00020 OGLUM04G18570 OGLUM01G23230 OGLUM12G05490 OGLUM02G12920 OGLUM02G00620 EPlOGLuG00000002013 OGLUM04G17940 EPlOGLuG00000001035 OGLUM11G02750
OGLUM06G19670 OGLUM04G22600 OGLUM04G05070 OGLUM01G16070 OGLUM01G04960 OGLUM02G25020 OGLUM02G22220 OGLUM04G17990 OGLUM02G13800 EPlOGLuG00000002171 EPlOGLuG00000001253 OGLUM05G17330 OGLUM06G28070 OGLUM10G16770 OGLUM07G06260 OGLUM04G22510 OGLUM11G09130 OGLUM11G14710 OGLUM06G13170 OGLUM01G28870 EPlOGLuG00000002343 OGLUM12G18350 OGLUM05G15110 OGLUM10G14890 OGLUM07G16050
OGLUM01G30280 OGLUM04G05520 OGLUM03G04060 EPlOGLuG00000003456 OGLUM06G04490 OGLUM03G09850 OGLUM01G38920 OGLUM05G08550 OGLUM08G05340 OGLUM03G09540 OGLUM08G15410 OGLUM02G12170 OGLUM03G00190 OGLUM04G27520 OGLUM09G15710 OGLUM08G10750 OGLUM01G29220 OGLUM11G15070 OGLUM05G14500 OGLUM03G02320 OGLUM04G05800 OGLUM08G03830 EPlOGLuG00000003324 OGLUM03G08010 OGLUM07G25350
OGLUM07G20530 OGLUM03G07830 OGLUM03G32100 OGLUM04G20450 OGLUM03G19840 OGLUM04G12470 OGLUM05G29260 OGLUM04G14750 EPlOGLuG00000001824 OGLUM01G02900 OGLUM02G09670 OGLUM11G14310 OGLUM03G09820 OGLUM03G28100 OGLUM12G09460 OGLUM06G14840 OGLUM10G17230 OGLUM02G02570 OGLUM11G05840 OGLUM09G19430 OGLUM05G01860 EPlOGLuG00000003375 OGLUM09G07060 OGLUM04G15610 EPlOGLuG00000001461
OGLUM09G03790 OGLUM04G00820 OGLUM11G00620 EPlOGLuG00000001726 OGLUM04G16430 OGLUM08G10370 OGLUM01G46590 OGLUM03G18210 OGLUM08G11630 OGLUM11G01790 EPlOGLuG00000003496 OGLUM02G39260 OGLUM01G04550 OGLUM06G16290 OGLUM03G28440 OGLUM02G37240 OGLUM05G20540 OGLUM07G12380 OGLUM05G04980 OGLUM05G17160 OGLUM07G13560 OGLUM01G38710 OGLUM12G06510 OGLUM12G21410 EPlOGLuG00000000782
OGLUM06G14810 OGLUM06G10890 OGLUM03G35170 OGLUM09G04830 OGLUM04G17010 OGLUM07G02640 OGLUM01G19740 OGLUM04G03080 OGLUM01G06410 OGLUM01G27270 OGLUM04G00590 OGLUM09G16170 OGLUM11G01670 EPlOGLuG00000001285 EPlOGLuG00000001953 OGLUM04G15860 OGLUM06G06880 OGLUM01G26020 OGLUM06G08160 OGLUM07G19170 OGLUM08G15400 OGLUM08G23810 OGLUM06G05870 OGLUM08G18150 OGLUM12G03890
OGLUM06G04600 OGLUM01G07010 OGLUM04G02550 OGLUM01G44110 OGLUM05G22670 EPlOGLuG00000001800 OGLUM08G21050 OGLUM06G21000 OGLUM04G27780 EPlOGLuG00000002154 OGLUM02G01590 OGLUM07G12700 OGLUM03G34840 OGLUM01G29400 OGLUM03G25030 OGLUM03G00990 OGLUM04G10200 OGLUM03G22490 OGLUM12G18980 OGLUM09G11600 OGLUM03G30000 OGLUM01G22040 OGLUM07G00700 OGLUM02G17630 EPlOGLuG00000002087
OGLUM01G47010 OGLUM02G11990 OGLUM10G00290 OGLUM02G17430 OGLUM02G07980 OGLUM03G27860 OGLUM06G23740 OGLUM03G10960 OGLUM10G04050 OGLUM12G08980 OGLUM11G02790 OGLUM07G04630 OGLUM06G22920 EPlOGLuG00000000941 OGLUM05G07090 OGLUM05G26520 OGLUM06G28550 OGLUM01G42590 OGLUM04G10700 OGLUM03G25180 OGLUM04G19060 EPlOGLuG00000001470 OGLUM11G08760 EPlOGLuG00000001477 OGLUM09G20310
EPlOGLuG00000001448 OGLUM07G21640 OGLUM02G07660 OGLUM03G15180 OGLUM02G34770 OGLUM12G18770 OGLUM01G21950 OGLUM01G05970 OGLUM06G21690 OGLUM06G00450 OGLUM02G37970 OGLUM05G16030 OGLUM10G11280 OGLUM10G15650 OGLUM02G11080 OGLUM11G15970 OGLUM05G09210 OGLUM03G36830 EPlOGLuG00000003536 OGLUM11G09480 OGLUM01G35520 OGLUM04G26400 OGLUM03G05960 OGLUM08G05960 OGLUM03G00360
OGLUM11G15360 EPlOGLuG00000003112 OGLUM04G00780 OGLUM04G03790 OGLUM01G49110 OGLUM10G12400 OGLUM08G08830 OGLUM03G33420 OGLUM11G04940 OGLUM11G19770 OGLUM08G12210 OGLUM05G22990 OGLUM07G25100 OGLUM12G14730 OGLUM01G38240 OGLUM06G14260 OGLUM06G24430 OGLUM04G13690 OGLUM01G23170 OGLUM02G18140 OGLUM12G09710 EPlOGLuG00000000090 OGLUM05G04400 EPlOGLuG00000000439 OGLUM04G18520
OGLUM06G15470 OGLUM02G05080 OGLUM02G27270 OGLUM01G49690 OGLUM10G06080 OGLUM05G18430 EPlOGLuG00000000582 OGLUM04G08840 OGLUM04G11010 OGLUM04G02580 OGLUM05G18200 OGLUM05G06850 OGLUM03G01730 OGLUM11G09750 OGLUM12G15930 OGLUM04G17700 OGLUM11G14970 OGLUM05G16230 OGLUM09G06790 OGLUM01G21350 OGLUM02G31200 OGLUM06G00120 OGLUM01G33070 OGLUM09G14980 OGLUM06G06520
OGLUM03G12180 OGLUM01G43310 OGLUM10G06930 OGLUM05G25080 OGLUM07G26030 OGLUM11G21390 OGLUM01G28090 OGLUM02G33110 OGLUM12G20100 OGLUM03G11420 OGLUM04G17130 EPlOGLuG00000003296 OGLUM03G05800 OGLUM04G13220 OGLUM06G23660 OGLUM01G33740 OGLUM07G11250 OGLUM02G08370 EPlOGLuG00000002940 OGLUM02G22740 EPlOGLuG00000003241 OGLUM11G15390 OGLUM01G16230 OGLUM12G20210 OGLUM01G28110
EPlOGLuG00000001965 OGLUM07G06070 OGLUM11G03380 OGLUM01G33350 OGLUM01G00060 OGLUM02G05290 EPlOGLuG00000002699 OGLUM08G15330 OGLUM08G14170 OGLUM02G10070 OGLUM02G07990 OGLUM08G04570 OGLUM02G07420 OGLUM04G13680 OGLUM11G09620 OGLUM03G15920 OGLUM02G19830 OGLUM10G12940 OGLUM02G34820 OGLUM05G07640 OGLUM05G19980 OGLUM08G20430 OGLUM04G13270 OGLUM07G24840 EPlOGLuG00000000522
OGLUM08G21290 OGLUM06G08610 OGLUM11G03500 OGLUM08G06250 OGLUM12G01510 OGLUM04G16560 OGLUM09G16590 OGLUM02G39710 OGLUM04G16610 OGLUM06G04300 OGLUM09G00040 OGLUM03G05560 OGLUM01G12830 OGLUM03G37420 OGLUM10G13760 OGLUM01G07960 EPlOGLuG00000002329 OGLUM09G12920 OGLUM02G22820 OGLUM10G00610 OGLUM08G24530 OGLUM08G00780 OGLUM08G19720 OGLUM06G25220 OGLUM02G07070
OGLUM03G30340 OGLUM04G04920 OGLUM06G00650 OGLUM07G12880 OGLUM04G12210 EPlOGLuG00000001259 OGLUM12G10440 OGLUM04G13020 OGLUM05G01340 OGLUM01G28040 OGLUM02G01460 OGLUM09G06370 OGLUM11G21250 OGLUM06G26460 OGLUM07G03720 OGLUM03G35980 EPlOGLuG00000001303 OGLUM06G14080 OGLUM10G19430 OGLUM08G01080 OGLUM07G06210 EPlOGLuG00000001236 OGLUM04G00290 OGLUM02G01320 OGLUM02G25950
OGLUM02G25430 OGLUM12G21380 OGLUM06G00100 OGLUM05G01690 OGLUM05G28690 OGLUM05G09540 OGLUM02G25920 OGLUM12G03640 OGLUM05G07330 OGLUM04G17730 OGLUM11G01170 OGLUM02G07590 OGLUM05G01610 OGLUM08G15100 OGLUM11G06750 OGLUM12G20650 OGLUM06G07010 OGLUM01G26870 OGLUM03G34690 OGLUM07G03440 EPlOGLuG00000001235 OGLUM02G15620 OGLUM06G26770 OGLUM01G35020 OGLUM11G21300
EPlOGLuG00000001040 OGLUM05G03740 OGLUM01G44830 EPlOGLuG00000003470 OGLUM01G32650 OGLUM02G13980 OGLUM11G04850 OGLUM01G25680 OGLUM01G48040 OGLUM06G04670 OGLUM05G00630 OGLUM11G00570 OGLUM01G44250 OGLUM02G08190 OGLUM05G13220 EPlOGLuG00000001232 OGLUM11G04460 OGLUM02G35410 OGLUM03G36340 OGLUM03G05100 OGLUM05G05360 OGLUM07G10350 OGLUM04G11090 OGLUM02G30030 OGLUM02G17000
OGLUM09G20010 EPlOGLuG00000000701 OGLUM01G41030 OGLUM12G09730 EPlOGLuG00000002758 OGLUM03G26190 OGLUM01G19540 OGLUM01G10310 OGLUM03G14310 OGLUM03G08740 OGLUM02G02190 OGLUM12G04980 EPlOGLuG00000000719 OGLUM11G00350 OGLUM07G01210 OGLUM12G20550 OGLUM05G00920 OGLUM02G08140 OGLUM03G40510 OGLUM11G03010 EPlOGLuG00000003376 EPlOGLuG00000002505 OGLUM11G07580 OGLUM01G46070 OGLUM12G12500
OGLUM12G08720 OGLUM11G07820 OGLUM02G04090 OGLUM09G16970 OGLUM01G46890 OGLUM03G24610 OGLUM01G17130 OGLUM12G13480 OGLUM12G01100 OGLUM04G29400 OGLUM05G09350 OGLUM10G01120 OGLUM06G11920 OGLUM04G21490 OGLUM12G15340 OGLUM07G23170 OGLUM09G03530 OGLUM09G01000 OGLUM06G10230 EPlOGLuG00000002391 OGLUM01G47560 OGLUM03G15090 OGLUM02G08020 OGLUM12G15050 OGLUM05G29540
OGLUM01G47400 OGLUM04G00130 OGLUM07G01910 OGLUM01G05610 OGLUM12G02020 OGLUM09G14600 OGLUM11G04050 OGLUM07G26040 OGLUM08G13150 OGLUM06G24770 OGLUM01G01600 OGLUM09G15010 OGLUM03G03600 OGLUM07G00870 OGLUM04G01120 OGLUM06G24200 OGLUM05G27810 OGLUM11G11010 OGLUM10G05210 OGLUM05G09990 OGLUM09G02550 OGLUM08G00320 OGLUM02G19330 OGLUM06G02450 OGLUM01G30640
OGLUM07G25470 OGLUM01G33660 OGLUM02G21200 OGLUM05G21310 EPlOGLuG00000002933 OGLUM11G18460 OGLUM03G41630 OGLUM09G15350 OGLUM06G15650 OGLUM02G05730 OGLUM08G09300 OGLUM07G04810 OGLUM01G08960 OGLUM12G16010 EPlOGLuG00000001631 OGLUM12G11900 OGLUM04G01200 OGLUM07G05520 OGLUM01G03290 OGLUM07G17510 OGLUM09G21270 OGLUM01G47530 OGLUM01G24920 OGLUM05G29550 OGLUM10G16160
OGLUM08G24550 OGLUM07G26010 OGLUM02G03310 OGLUM09G11230 OGLUM08G12170 OGLUM09G03600 EPlOGLuG00000002104 OGLUM10G10740 OGLUM11G18880 OGLUM12G00120 OGLUM04G05030 OGLUM10G03310 OGLUM12G09170 OGLUM01G03770 OGLUM04G28280 OGLUM08G16400 OGLUM04G09960 OGLUM09G11800 OGLUM08G01430 EPlOGLuG00000002540 OGLUM02G35740 OGLUM07G20850 OGLUM04G09110 OGLUM01G48590 OGLUM07G25570
EPlOGLuG00000001889 OGLUM08G14060 OGLUM05G05080 OGLUM03G40830 OGLUM09G03760 OGLUM03G00710 OGLUM03G38290 OGLUM08G13300 OGLUM02G37100 OGLUM04G10070 OGLUM04G03280 OGLUM06G08940 OGLUM05G29090 OGLUM01G44600 OGLUM01G34670 OGLUM03G40030 OGLUM03G18220 OGLUM04G15490 OGLUM02G00590 OGLUM11G22330 OGLUM08G05620 OGLUM10G05920 OGLUM02G27320 OGLUM03G34040 OGLUM02G07000
OGLUM02G31000 OGLUM03G21540 OGLUM02G27970 OGLUM02G10830 OGLUM12G13960 OGLUM12G03400 OGLUM07G23020 OGLUM06G09440 EPlOGLuG00000001008 OGLUM02G00950 OGLUM02G37080 EPlOGLuG00000000230 OGLUM04G00140 OGLUM08G25010 OGLUM04G06150 OGLUM07G16140 OGLUM08G08500 OGLUM04G05890 OGLUM04G08690 OGLUM08G14150 OGLUM06G06560 OGLUM04G22520 OGLUM05G24920 OGLUM02G32780 OGLUM05G11340
OGLUM09G21260 OGLUM07G26260 OGLUM08G02110 OGLUM05G03540 OGLUM04G12440 OGLUM05G16590 OGLUM02G36410 OGLUM12G19850 OGLUM01G11300 EPlOGLuG00000000604 OGLUM07G05130 OGLUM08G12790 OGLUM04G10930 OGLUM02G24060 EPlOGLuG00000000539 OGLUM02G38640 OGLUM01G10490 OGLUM12G10170 OGLUM10G03170 OGLUM05G26860 OGLUM06G22760 OGLUM12G22070 OGLUM03G35640 OGLUM08G21710 OGLUM04G09460
OGLUM02G04570 OGLUM08G07860 OGLUM10G09340 EPlOGLuG00000003490 OGLUM04G11040 OGLUM07G02290 OGLUM04G24180 OGLUM07G19390 OGLUM01G48420 OGLUM10G09550 OGLUM09G10940 OGLUM12G07020 OGLUM08G04380 OGLUM11G20010 OGLUM09G00130 OGLUM01G46700 OGLUM01G14700 OGLUM02G12270 EPlOGLuG00000001918 OGLUM09G06610 OGLUM11G10190 OGLUM07G04690 OGLUM08G13480 EPlOGLuG00000001931 OGLUM07G09130
OGLUM05G06430 OGLUM06G10390 OGLUM07G23620 OGLUM03G25850 OGLUM11G16650 OGLUM06G03640 EPlOGLuG00000003205 OGLUM09G04960 OGLUM07G18500 OGLUM11G14340 OGLUM05G29570 OGLUM09G13600 OGLUM06G23680 EPlOGLuG00000001185 OGLUM02G37330 OGLUM07G12570 OGLUM01G03160 EPlOGLuG00000001739 OGLUM02G27060 OGLUM11G12620 OGLUM09G04650 OGLUM03G29690 OGLUM06G09930 OGLUM02G31030 OGLUM02G15780
EPlOGLuG00000003083 OGLUM10G08000 OGLUM02G15830 OGLUM12G21270 OGLUM06G00700 OGLUM10G04860 OGLUM02G26390 OGLUM03G11630 OGLUM05G29450 EPlOGLuG00000003511 OGLUM01G42980 OGLUM11G09990 OGLUM01G05450 OGLUM01G47660 EPlOGLuG00000002672 OGLUM01G03550 OGLUM07G11180 OGLUM09G13100 OGLUM08G14400 OGLUM09G12000 OGLUM02G38800 OGLUM04G00040 OGLUM01G33170 OGLUM04G17380 OGLUM10G18610
OGLUM03G03710 OGLUM11G04760 OGLUM05G13400 OGLUM12G15830 OGLUM06G05310 EPlOGLuG00000000405 OGLUM06G05800 OGLUM11G10960 OGLUM11G06320 OGLUM11G03230 OGLUM09G15560 OGLUM01G49740 OGLUM12G00640 OGLUM02G30870 OGLUM07G24880 OGLUM01G00120 OGLUM12G01490 OGLUM05G21340 OGLUM07G16030 OGLUM07G13880 OGLUM07G23520 OGLUM08G24960 OGLUM10G11930 EPlOGLuG00000000619 OGLUM08G11230
OGLUM08G01400 OGLUM02G26220 OGLUM04G17470 OGLUM04G02880 OGLUM05G23730 OGLUM07G15910 OGLUM04G00470 OGLUM12G19590 OGLUM11G11610 OGLUM06G20400 OGLUM01G36250 OGLUM10G03940 OGLUM08G11870 OGLUM09G11480 OGLUM11G16350 OGLUM02G09150 OGLUM07G09760 OGLUM08G21500 OGLUM10G19490 OGLUM06G21970 OGLUM08G11840 OGLUM05G02800 OGLUM01G01440 OGLUM09G00120 OGLUM03G34170
OGLUM05G04070 EPlOGLuG00000003440 EPlOGLuG00000001716 OGLUM01G49670 OGLUM02G20620 OGLUM01G44720 OGLUM11G15150 OGLUM10G07730 OGLUM04G13180 OGLUM03G11950 OGLUM01G41410 OGLUM05G23370 OGLUM04G24370 OGLUM12G09940 OGLUM01G20310 OGLUM11G16750 OGLUM01G26690 OGLUM07G14380 OGLUM04G27530 OGLUM03G34770 OGLUM04G04900 OGLUM01G47840 OGLUM04G20570 OGLUM01G07550 OGLUM01G45020
OGLUM08G13720 OGLUM10G13450 OGLUM12G13390 OGLUM01G22640 OGLUM12G02090 OGLUM12G05230 EPlOGLuG00000001340 OGLUM11G18470 OGLUM06G29390 OGLUM04G16290 OGLUM11G05590 OGLUM08G01720 OGLUM01G37770 OGLUM04G10840 OGLUM06G25250 OGLUM03G33330 EPlOGLuG00000002400 EPlOGLuG00000002342 OGLUM10G12790 OGLUM11G05120 OGLUM12G21160 OGLUM01G47360 OGLUM04G19980 OGLUM12G07370 OGLUM02G22580
OGLUM11G15120 OGLUM03G16670 OGLUM02G19560 OGLUM04G14090 OGLUM07G12940 OGLUM04G25100 OGLUM01G26560 OGLUM07G09740 OGLUM11G09280 OGLUM04G14990 OGLUM02G23160 OGLUM09G15340 OGLUM02G32000 OGLUM12G10480 EPlOGLuG00000001960 OGLUM04G03860 EPlOGLuG00000000651 OGLUM03G41470 OGLUM01G25080 OGLUM10G17500 OGLUM05G14150 OGLUM01G24360 OGLUM05G09140 OGLUM11G08240 OGLUM05G14050
EPlOGLuG00000002254 OGLUM11G21830 OGLUM07G19010 OGLUM09G17750 OGLUM07G24270 EPlOGLuG00000001145 OGLUM07G27040 OGLUM02G21380 OGLUM01G30180 OGLUM06G07550 OGLUM07G22260 OGLUM10G07180 OGLUM01G06680 EPlOGLuG00000000608 OGLUM04G28680 OGLUM09G07600 OGLUM07G23160 OGLUM05G13620 OGLUM12G14650 OGLUM03G12530 OGLUM02G20010 OGLUM01G36370 OGLUM07G13840 OGLUM09G18970 OGLUM06G02200
OGLUM05G07240 OGLUM01G08910 OGLUM03G33390 OGLUM08G13320 OGLUM12G04190 OGLUM01G41320 EPlOGLuG00000001113 OGLUM02G35930 EPlOGLuG00000001108 EPlOGLuG00000003300 OGLUM01G47480 OGLUM06G04560 OGLUM04G19030 OGLUM12G04100 OGLUM06G05230 OGLUM12G08920 OGLUM02G31410 OGLUM01G10940 OGLUM08G21330 OGLUM03G00500 OGLUM01G14140 OGLUM11G20210 OGLUM01G14940 OGLUM03G39380 OGLUM07G20550
OGLUM08G25260 OGLUM01G34700 OGLUM04G09580 EPlOGLuG00000001664 OGLUM09G00400 EPlOGLuG00000002567 OGLUM09G09070 EPlOGLuG00000000717 OGLUM01G40560 OGLUM11G04610 OGLUM10G11370 EPlOGLuG00000002021 OGLUM01G40490 OGLUM11G04070 OGLUM03G04490 OGLUM09G12090 EPlOGLuG00000002291 OGLUM10G09200 OGLUM06G00330 OGLUM04G20360 OGLUM06G29240 OGLUM03G20970 EPlOGLuG00000002124 OGLUM03G08470 OGLUM03G17920
OGLUM10G10880 OGLUM05G21070 OGLUM01G33360 OGLUM04G05090 OGLUM02G19170 OGLUM08G04070 OGLUM08G16410 OGLUM08G18840 EPlOGLuG00000003472 OGLUM11G12140 OGLUM01G05400 OGLUM09G05450 OGLUM03G38200 OGLUM01G41680 OGLUM01G06230 OGLUM03G31140 OGLUM03G03160 OGLUM12G20630 EPlOGLuG00000001899 OGLUM08G12070 OGLUM06G19100 OGLUM01G24730 OGLUM01G41100 OGLUM08G23960 OGLUM11G03080
OGLUM06G03750 OGLUM03G33080 OGLUM07G04420 OGLUM02G04930 OGLUM03G28360 OGLUM12G12310 OGLUM07G16860 OGLUM06G06710 EPlOGLuG00000003097 OGLUM02G30170 EPlOGLuG00000001202 OGLUM07G17160 OGLUM03G02270 OGLUM07G04920 OGLUM03G17700 OGLUM06G08580 OGLUM11G00490 OGLUM11G16470 OGLUM09G15830 OGLUM11G06270 OGLUM08G22550 EPlOGLuG00000002678 OGLUM05G03680 OGLUM05G14270 OGLUM10G00920
EPlOGLuG00000003284 OGLUM01G30400 OGLUM05G16550 OGLUM01G23290 OGLUM04G28240 OGLUM05G04600 OGLUM05G03090 OGLUM03G21140 OGLUM11G18960 OGLUM07G12550 OGLUM04G17400 OGLUM02G32460 OGLUM12G02520 OGLUM08G18440 OGLUM04G01000 OGLUM01G04350 EPlOGLuG00000003104 OGLUM04G24770 EPlOGLuG00000002773 OGLUM04G22340 OGLUM01G18480 OGLUM04G29350 OGLUM01G50250 OGLUM10G09750 OGLUM03G30780
EPlOGLuG00000001979 OGLUM05G19180 OGLUM08G08260 OGLUM02G29580 OGLUM10G16630 OGLUM01G25620 OGLUM01G22750 OGLUM07G20680 OGLUM06G07110 OGLUM02G04860 OGLUM12G01890 OGLUM11G08020 OGLUM04G20780 OGLUM03G20440 OGLUM11G11240 OGLUM05G13240 OGLUM06G12870 EPlOGLuG00000002777 EPlOGLuG00000001706 OGLUM01G41670 OGLUM09G03520 OGLUM02G22870 OGLUM11G16450 OGLUM08G05170 OGLUM07G04640
OGLUM11G18930 OGLUM08G12560 OGLUM06G26350 OGLUM06G12680 OGLUM02G26140 OGLUM04G17790 OGLUM11G02280 OGLUM02G16300 OGLUM02G03550 OGLUM04G21430 OGLUM05G15930 OGLUM07G14830 OGLUM01G39180 OGLUM04G16730 OGLUM05G26290 OGLUM10G14200 OGLUM05G19620 OGLUM04G23450 OGLUM11G13230 OGLUM08G20030 OGLUM09G16390 OGLUM12G05450 OGLUM09G07270 OGLUM10G12530 OGLUM01G17300
OGLUM01G14390 OGLUM04G11570 OGLUM06G23040 OGLUM11G22200 OGLUM10G01920 OGLUM04G14240 OGLUM05G15360 OGLUM07G24000 OGLUM05G00550 OGLUM07G13800 OGLUM01G46930 OGLUM05G05550 OGLUM04G14910 OGLUM08G09910 OGLUM10G04370 OGLUM07G15980 OGLUM06G27830 OGLUM02G38970 OGLUM02G17790 OGLUM06G27350 OGLUM01G21660 OGLUM05G06060 OGLUM01G04590 OGLUM01G39290 OGLUM08G14360
OGLUM08G08460 OGLUM08G15920 OGLUM03G26950 OGLUM06G06450 OGLUM04G15870 EPlOGLuG00000003009 EPlOGLuG00000000603 OGLUM06G23370 OGLUM04G27800 OGLUM02G08010 OGLUM09G00920 OGLUM01G38080 OGLUM08G04810 OGLUM01G24140 OGLUM03G36490 OGLUM09G00600 OGLUM04G18550 OGLUM10G08880 OGLUM12G21320 OGLUM10G05170 OGLUM07G11830 OGLUM09G06750 OGLUM02G23430 OGLUM02G32030 OGLUM02G07230
OGLUM02G12540 OGLUM10G10960 OGLUM12G04530 OGLUM01G37310 OGLUM07G22220 OGLUM02G29530 OGLUM10G12200 OGLUM12G00850 EPlOGLuG00000000908 OGLUM02G03340 EPlOGLuG00000002294 OGLUM12G00780 OGLUM04G25900 OGLUM05G24620 OGLUM03G19790 OGLUM09G01510 EPlOGLuG00000000403 OGLUM04G25800 OGLUM07G14260 EPlOGLuG00000000172 EPlOGLuG00000000067 OGLUM04G17830 OGLUM05G08580 OGLUM05G06700 OGLUM01G30950
